Organism: Elaeis guineensis
Source: MapMan bin assignment (PLAZA 5.0)

Genes assigned to this bin (1):
- p5.00_sc00122_p0056

MapMan bin: Vesicle trafficking > ER export trafficking > Coat protein II (COPII) coatomer machinery > coat protein recruiting > Sar1-GTPase-regulating protein (Sec16)
Identifier: 22.1.1.2.3
Parent bin: Vesicle trafficking > ER export trafficking > Coat protein II (COPII) coatomer machinery > coat protein recruiting
